Adipocytokine signaling pathway - Anomalospiza imberbis (cuckoo-finch)
KEGG pathway aib04920
Organism: Anomalospiza imberbis (cuckoo-finch) (Eukaryotes > Animals > Birds > Passeriformes)
Derived from the reference map by orthology, which does not show that the pathway is active here.
Only part of this genome's gene assignments is listed here.
Class: Organismal Systems > Endocrine system

[Interactions and regulation (reference wiring, genes placed by orthology)]
  TNFRSF1A activates TRADD.
  TRADD activates TRAF2.
  TRAF2 indirectly activates MTOR, MAPK10/MAPK8/MAPK9 and CHUK/IKBKB/IKBKG.
  MTOR inhibits IRS1.
  CHUK/IKBKB/IKBKG phosphorylates NFKBIA.
  CHUK/IKBKB/IKBKG inhibits IRS1 by phosphorylation.
  MAPK10/MAPK8/MAPK9 inhibits IRS1 by phosphorylation.
  137487162 [TNFRSF1B] activates TRAF2.
  NFKB1/RELA dissociates from NFKBIA.
  NFKB1/RELA induces expression of SOCS3.
  SOCS3 inhibits IRS1, LEPR and JAK2.
  LEPR activates JAK2.
  LEPR indirectly activates PPARA and STK11.
  JAK2 activates STAT3 and PTPN11 by phosphorylation.
  STAT3 induces expression of SOCS3 and CPT1A/CPT1B.
  STAT3 represses expression of PPARGC1A, AGRP and NPY.
  CPT1A/CPT1B is linked to ACSL1 group (ACSL1, ACSL5, ACSL3, ACSL4, ACSL6) via Acyl-CoA.
  ACSL1 group is linked to Fatty acid (relation type not given).
  PPARA induces expression of CPT1A/CPT1B.
  PPARA is linked to Long-chain fatty acid (relation type not given).
  STK11 activates PRKAA1 group (PRKAA1, PRKAA2, PRKAB2, PRKAB1, PRKAG2, PRKAG3, PRKAG1, 137486970 [PRKAG]) by phosphorylation.
  PRKAA1 group indirectly activates SLC2A1.
  PRKAA1 group indirectly inhibits PCK1 and G6PC2/G6PC1/G6PC3.
  PRKAA1 group inhibits ACACB by phosphorylation.
  ACACB is linked to CPT1A/CPT1B via Malonyl-CoA.
  PRKCQ activates CHUK/IKBKB/IKBKG and MAPK10/MAPK8/MAPK9.
  PRKCQ is linked to Diacylglycerol (relation type not given).
  AKT3/AKT1 is linked to N-Acylsphingosine (relation type not given).
  CD36 is linked to Fatty acid (relation type not given).
  LEP activates LEPR.
  ADIPOQ activates ADIPOR1/ADIPOR2.
  ADIPOR1/ADIPOR2 indirectly activates PPARA.
  ADIPOR1/ADIPOR2 binds APPL1.
  Calcium cation activates CAMKK2.
  CAMKK2 activates PRKAA1 group by phosphorylation.
  RXRA/RXRG is linked to 9-cis-Retinoic acid (relation type not given).

[Genes]
  G6PC2 (137477101): glucose-6-phosphatase [K01084; EC 3.1.3.9]
  G6PC1 (137486540): glucose-6-phosphatase [K01084; EC 3.1.3.9]
  G6PC3 (137486547): glucose-6-phosphatase [K01084; EC 3.1.3.9]
  PCK1 (137484271): phosphoenolpyruvate carboxykinase (GTP) [K01596; EC 4.1.1.32]
  ACSL1 (137472150): long-chain-fatty-acid---CoA ligase [K01897; EC 6.2.1.3]
  ACSL5 (137478303): long-chain-fatty-acid---CoA ligase [K01897; EC 6.2.1.3]
  ACSL3 (137480072): long-chain-fatty-acid---CoA ligase [K01897; EC 6.2.1.3]
  ACSL4 (137482531): long-chain-fatty-acid---CoA ligase [K01897; EC 6.2.1.3]
  ACSL6 (137482992): long-chain-fatty-acid---CoA ligase [K01897; EC 6.2.1.3]
  ACACB (137484631): acetyl-CoA carboxylase / biotin carboxylase 2 [K01946; EC 6.4.1.2, 6.3.4.14, 2.1.3.15]
  NFKB1 (137472414): nuclear factor NF-kappa-B p105 subunit [K02580]
  TNFRSF1A (137469309): tumor necrosis factor receptor superfamily member 1A [K03158]
  TRADD (137481242): tumor necrosis factor receptor type 1-associated DEATH domain protein [K03171]
  TRAF2 (137486393): TNF receptor-associated factor 2 [K03173; EC 2.3.2.27]
  MAPK10 (137472527): mitogen-activated protein kinase 8/9/10 (c-Jun N-terminal kinase) [K04440; EC 2.7.11.24]
  MAPK8 (137478050): mitogen-activated protein kinase 8/9/10 (c-Jun N-terminal kinase) [K04440; EC 2.7.11.24]
  MAPK9 (137483061): mitogen-activated protein kinase 8/9/10 (c-Jun N-terminal kinase) [K04440; EC 2.7.11.24]
  JAK2 (137464643): Janus kinase 2 [K04447; EC 2.7.10.2]
  AKT3 (137471252): RAC serine/threonine-protein kinase [K04456; EC 2.7.11.1]
  AKT1 (137475210): RAC serine/threonine-protein kinase [K04456; EC 2.7.11.1]
  CHUK (137477781): inhibitor of nuclear factor kappa-B kinase subunit alpha [K04467; EC 2.7.11.10]
  STAT3 (137486819): signal transducer and activator of transcription 3 [K04692]
  SOCS3 (137485385): suppressor of cytokine signaling 3 [K04696]
  NFKBIA (137475537): NF-kappa-B inhibitor alpha [K04734]
  RELA (137467128): transcription factor p65 [K04735]
  LEPR (137478853): leptin receptor [K05062]
  137487162: tumor necrosis factor receptor superfamily member 1B [K05141]
  AGRP (137481282): agouti related protein [K05231]
  NPY (137484692): neuropeptide Y [K05232]
  LEP (137474923): leptin [K05424]
  CD36 (137473697): CD36 antigen [K06259]
  PRKAA1 (137465055): 5'-AMP-activated protein kinase, catalytic alpha subunit [K07198; EC 2.7.11.31]
  PRKAA2 (137478794): 5'-AMP-activated protein kinase, catalytic alpha subunit [K07198; EC 2.7.11.31]
  PRKAB2 (137479047): 5'-AMP-activated protein kinase, regulatory beta subunit [K07199]
  PRKAB1 (137484808): 5'-AMP-activated protein kinase, regulatory beta subunit [K07199]
  PRKAG2 (137463677): 5'-AMP-activated protein kinase, regulatory gamma subunit [K07200]
  PRKAG3 (137477010): 5'-AMP-activated protein kinase, regulatory gamma subunit [K07200]
  137486970: 5'-AMP-activated protein kinase, regulatory gamma subunit [K07200]
  PRKAG1 (137486982): 5'-AMP-activated protein kinase, regulatory gamma subunit [K07200]
  PPARGC1A (137473084): alpha peroxisome proliferator-activated receptor gamma coactivator 1-alpha [K07202]
  MTOR (137461698): serine/threonine-protein kinase mTOR [K07203; EC 2.7.11.1]
  IKBKB (137463396): inhibitor of nuclear factor kappa-B kinase subunit beta [K07209; EC 2.7.11.10]
  IKBKG (137466514): inhibitor of nuclear factor kappa-B kinase subunit gamma [K07210]
  PTPN11 (137484603): tyrosine-protein phosphatase non-receptor type 11 [K07293; EC 3.1.3.48]
  PPARA (137474190): peroxisome proliferator-activated receptor alpha [K07294]
  ADIPOQ (137480258): adiponectin [K07296]
  ADIPOR1 (137462627): adiponectin receptor [K07297]
  ADIPOR2 (137474834): adiponectin receptor [K07297]
  STK11 (137462881): serine/threonine-protein kinase 11 [K07298; EC 2.7.11.1]
  SLC2A1 (137461919): MFS transporter, SP family, solute carrier family 2 (facilitated glucose transporter), member 1 [K07299]
  CAMKK2 (137484543): calcium/calmodulin-dependent protein kinase kinase 2 [K07359; EC 2.7.11.17]
  RXRA (137486113): retinoid X receptor alpha [K08524]
  RXRG (137479072): retinoid X receptor gamma [K08526]
  APPL1 (137480649): DCC-interacting protein 13 alpha [K08733]
  CPT1A (137475917): carnitine O-palmitoyltransferase 1, liver isoform [K08765; EC 2.3.1.21]
  IRS1 (137480053): insulin receptor substrate 1 [K16172]
  PRKCQ (137473615): novel protein kinase C theta type [K18052; EC 2.7.11.13]
  CPT1B (137473556): carnitine O-palmitoyltransferase 1, muscle isoform [K19523; EC 2.3.1.21]
